NAD metabolism in Anaerotruncus colihominis ERR171260
Subsystem of AGORA2 Anaerotruncus colihominis ERR171260, a genome-scale metabolic model of Anaerotruncus colihominis ERR171260, version 2.01. It holds 13 reactions and 11 genes.

1. L-aspartate oxidase (ASPO2), EC 1.4.3.16
   L-aspartate + NAD+ => 2 H+ + Iminoaspartate + NADH  (cytosol)
   Genes: ERR171260.contigs.RAST.CDS.4275

2. L-aspartate:nad[c]P+ oxidoreductase (deaminating) (L_ASPR), EC 1.4.1.21
   L-aspartate + NADP+ => 2 H+ + Iminoaspartate + NADPH  (cytosol)
   Genes: ERR171260.contigs.RAST.CDS.4275

3. NAD Kinase (NADK), EC 2.7.1.23
   ATP + NAD+ => ADP + H+ + NADP+  (cytosol)
   Genes: ERR171260.contigs.RAST.CDS.4131

4. NAD kinase (dTTP) (NADK2), EC 2.7.1.23
   dTTP + NAD+ => dTDP + H+ + NADP+  (cytosol)
   Genes: ERR171260.contigs.RAST.CDS.4131

5. Purine-Nucleoside Phosphorylase (PNP), EC 2.4.2.-, 2.4.2.1
   phosphate + N-Ribosylnicotinamide <=> H+ + Nicotinamide + alpha-D-Ribose 1-phosphate  (cytosol)
   Genes: ERR171260.contigs.RAST.CDS.3327

6. nicotinamidase (NNAM), EC 3.5.1.19
   H2O + Nicotinamide => Nicotinate + Ammonium  (cytosol)
   Genes: ERR171260.contigs.RAST.CDS.4195 or ERR171260.contigs.RAST.CDS.2576

7. NAPRTase (NAPRT), EC 2.4.2.11
   H+ + Nicotinate + 5-Phospho-alpha-D-ribose 1-diphosphate => Nicotinate D-ribonucleotide + Diphosphate  (cytosol)
   Genes: ERR171260.contigs.RAST.CDS.4088

8. Nicotinate-Nucleotide Adenylyltransferase (NNATr), EC 2.7.7.1, 2.7.7.18
   ATP + H+ + Nicotinate D-ribonucleotide => Deamino-NAD+ + Diphosphate  (cytosol)
   Genes: ERR171260.contigs.RAST.CDS.1787 or ERR171260.contigs.RAST.CDS.2655

9. NAD synthase (nh3) (NADS1), EC 6.3.1.5, 6.3.5.1
   ATP + Deamino-NAD+ + Ammonium => AMP + H+ + NAD+ + Diphosphate  (cytosol)
   Genes: ERR171260.contigs.RAST.CDS.2144

10. NAD Synthase (Glutamine-Hydrolysing) (NADS2), EC 6.3.5.1
   ATP + Deamino-NAD+ + L-glutamine + H2O => AMP + L-glutamate + H+ + NAD+ + Diphosphate  (cytosol)
   Genes: ERR171260.contigs.RAST.CDS.2144

11. Nicotinate-nucleotide dimethylbenzimidazole phosphoribosyltransferase (NNDMBRT), EC 2.4.2.21
   5,6-Dimethylbenzimidazole + Nicotinate D-ribonucleotide => N1-(5-Phospho-alpha-D-ribosyl)-5,6-dimethylbenzimidazole + H+ + Nicotinate  (cytosol)
   Genes: ERR171260.contigs.RAST.CDS.4163

12. nucleotide phosphatase (NP1_r), EC 2.4.2.1
   H+ + Nicotinate + alpha-D-Ribose 1-phosphate <=> Nicotinate D-ribonucleoside + phosphate  (cytosol)
   Genes: ERR171260.contigs.RAST.CDS.3327

13. Nicotinate D-Ribonucleotide Phosphohydrolase (NT5C), EC 3.1.3.-, 3.1.3.5
   H2O + Nicotinate D-ribonucleotide => Nicotinate D-ribonucleoside + phosphate  (cytosol)
   Genes: ERR171260.contigs.RAST.CDS.2045

Genes: ERR171260.contigs.RAST.CDS.4275, ERR171260.contigs.RAST.CDS.4131, ERR171260.contigs.RAST.CDS.2144, ERR171260.contigs.RAST.CDS.4088, ERR171260.contigs.RAST.CDS.4195, ERR171260.contigs.RAST.CDS.2576, ERR171260.contigs.RAST.CDS.1787, ERR171260.contigs.RAST.CDS.2655, ERR171260.contigs.RAST.CDS.4163, ERR171260.contigs.RAST.CDS.3327, ERR171260.contigs.RAST.CDS.2045